Organism: Thermoflexus hugenholtzii, genome GCF_018771565.1 (Chloroflexota); 1 of 24 orthologous groups of one pathway present.

- PduO, Cob(II)alamin adenosyltransferase (COG2096; EC 2.5.1.17): KNN16_RS08525 (WP_303896381.1, 182 aa), KNN16_RS08790 (WP_303896435.1, 141 aa)
  (1) 2 cob(II)alamin + reduced [electron-transfer flavoprotein] + 2 ATP = 2 adenosylcob(III)alamin + 2 triphosphate + oxidized [electron-transfer flavoprotein] + 3 H(+). (2) 2 cob(II)yrinate a,c diamide + reduced [electron-transfer flavoprotein] + 2 ATP = 2 adenosylcob(III)yrinate a,c-diamide + 2 triphosphate + oxidized [electron-transfer flavoprotein] + 3 H(+)
Not found in this genome: CysG (COG0007), CobF (COG2243), CobJ (COG1010), CobM (COG2875), CobK (COG2099), CobL (COG2241), CobL (COG2242), CobH (COG2082), CobB (COG1797), CobN (COG1429), CobT2 (COG4547), BtuR (COG2109), CobQ (COG1492), CbiB (COG1270), CobY (COG2266), CobU (COG2087), CobS (COG0368), CbiK (COG4822), SirB (COG2138), CbiG (COG2073), CbiD (COG1903), CobT (COG2038), CbiZ (COG1865)

Pathway or system: Cobalamine/B12 biosynthesis.
